# Fatty acid biosynthesis - Anaerohalosphaera lusitana
KEGG pathway alus00061
Organism: Anaerohalosphaera lusitana (Prokaryotes > Bacteria > Planctomycetota > Anaerohalosphaera)
Derived from the reference map by orthology, which does not show that the pathway is active here.
Class: Metabolism > Lipid metabolism

Fatty acid biosynthesis, initiation (module M00082, complete in this genome):
(1) Acetyl-CoA <=> Malonyl-CoA. ATP + Acetyl-CoA + HCO3- <=> ADP + Orthophosphate + Malonyl-CoA (R00742, EC 6.4.1.2). Catalysed by acetyl-CoA carboxylase, biotin carboxylase subunit: accC (STSP2_00680); acetyl-CoA carboxylase carboxyl transferase subunit alpha: accA (STSP2_02195); acetyl-CoA carboxylase carboxyl transferase subunit beta: accD (STSP2_00785); acetyl-CoA carboxylase biotin carboxyl carrier protein: accB (STSP2_00681).
(2) Malonyl-CoA => Malonyl-[acyl-carrier protein]. Malonyl-CoA + Acyl-carrier protein <=> CoA + Malonyl-[acyl-carrier protein] (R01626, EC 2.3.1.39). Catalysed by [acyl-carrier-protein] S-malonyltransferase: fabD (STSP2_02348).
(3) From the substrate of step 1: Acetyl-CoA => Acetyl-[acyl-carrier protein]. Reaction R01624. No gene is listed for this step.
(4) Acetyl-[acyl-carrier protein] + Malonyl-[acyl-carrier protein] => Acetoacetyl-[acp]. Acetyl-[acyl-carrier protein] + Malonyl-[acyl-carrier protein] <=> Acetoacetyl-[acp] + CO2 + Acyl-carrier protein (R04355, EC 2.3.1.179). Catalysed by 3-oxoacyl-[acyl-carrier-protein] synthase II: fabF_1 (STSP2_02010), fabF_2 (STSP2_02011), fabF_3 (STSP2_02351).
Alternative to steps 3-4: Acetyl-CoA + Malonyl-[acyl-carrier protein] => Acetoacetyl-[acp]. Acetyl-CoA + Malonyl-[acyl-carrier protein] <=> Acetoacetyl-[acp] + CoA + CO2 (R10707, EC 2.3.1.180). Catalysed by 3-oxoacyl-[acyl-carrier-protein] synthase III: fabH (STSP2_02347).

Further reactions:
Acetoacetyl-[acp] <=> (3R)-3-Hydroxybutanoyl-[acyl-carrier protein]. (3R)-3-Hydroxybutanoyl-[acyl-carrier protein] + NADP+ <=> Acetoacetyl-[acp] + NADPH + H+ (R04533, EC 1.1.1.100). Catalysed by 3-oxoacyl-[acyl-carrier protein] reductase: fabG_1 (STSP2_02349).
(3R)-3-Hydroxybutanoyl-[acyl-carrier protein] <=> But-2-enoyl-[acyl-carrier protein]. (3R)-3-Hydroxybutanoyl-[acyl-carrier protein] <=> But-2-enoyl-[acyl-carrier protein] + H2O (R04428, EC 4.2.1.59). Catalysed by 3-hydroxyacyl-[acyl-carrier-protein] dehydratase: fabZ_1 (STSP2_01725), fabZ_2 (STSP2_02012), fabZ_3 (STSP2_02014); UDP-3-O-[3-hydroxymyristoyl] N-acetylglucosamine deacetylase / 3-hydroxyacyl-[acyl-carrier-protein] dehydratase: lpxC (STSP2_00480).
Butyryl-[acp] + Malonyl-[acyl-carrier protein] => 3-Oxohexanoyl-[acp]. Butyryl-[acp] + Malonyl-[acyl-carrier protein] <=> 3-Oxohexanoyl-[acp] + CO2 + Acyl-carrier protein (R04952, EC 2.3.1.179). Catalysed by 3-oxoacyl-[acyl-carrier-protein] synthase II: fabF_1, fabF_2, fabF_3.
3-Oxohexanoyl-[acp] <=> (3R)-3-Hydroxyhexanoyl-[acyl-carrier protein]. (3R)-3-Hydroxyhexanoyl-[acyl-carrier protein] + NADP+ <=> 3-Oxohexanoyl-[acp] + NADPH + H+ (R04953, EC 1.1.1.100). Catalysed by 3-oxoacyl-[acyl-carrier protein] reductase: fabG_1.
(3R)-3-Hydroxyhexanoyl-[acyl-carrier protein] <=> trans-Hex-2-enoyl-[acp]. (3R)-3-Hydroxyhexanoyl-[acyl-carrier protein] <=> trans-Hex-2-enoyl-[acp] + H2O (R04954, EC 4.2.1.59). Catalysed by 3-hydroxyacyl-[acyl-carrier-protein] dehydratase: fabZ_1, fabZ_2, fabZ_3; UDP-3-O-[3-hydroxymyristoyl] N-acetylglucosamine deacetylase / 3-hydroxyacyl-[acyl-carrier-protein] dehydratase: lpxC.
Hexanoyl-[acp] + Malonyl-[acyl-carrier protein] => 3-Oxooctanoyl-[acp]. Hexanoyl-[acp] + Malonyl-[acyl-carrier protein] <=> 3-Oxooctanoyl-[acp] + CO2 + Acyl-carrier protein (R04957, EC 2.3.1.179). Catalysed by 3-oxoacyl-[acyl-carrier-protein] synthase II: fabF_1, fabF_2, fabF_3.
3-Oxooctanoyl-[acp] <=> (3R)-3-Hydroxyoctanoyl-[acyl-carrier protein]. (3R)-3-Hydroxyoctanoyl-[acyl-carrier protein] + NADP+ <=> 3-Oxooctanoyl-[acp] + NADPH + H+ (R04536, EC 1.1.1.100). Catalysed by 3-oxoacyl-[acyl-carrier protein] reductase: fabG_1.
(3R)-3-Hydroxyoctanoyl-[acyl-carrier protein] <=> trans-Oct-2-enoyl-[acp]. (3R)-3-Hydroxyoctanoyl-[acyl-carrier protein] <=> trans-Oct-2-enoyl-[acp] + H2O (R04537, EC 4.2.1.59). Catalysed by 3-hydroxyacyl-[acyl-carrier-protein] dehydratase: fabZ_1, fabZ_2, fabZ_3; UDP-3-O-[3-hydroxymyristoyl] N-acetylglucosamine deacetylase / 3-hydroxyacyl-[acyl-carrier-protein] dehydratase: lpxC.
Octanoyl-[acp] + Malonyl-[acyl-carrier protein] => 3-Oxodecanoyl-[acp]. Octanoyl-[acp] + Malonyl-[acyl-carrier protein] <=> 3-Oxodecanoyl-[acp] + CO2 + Acyl-carrier protein (R04960, EC 2.3.1.179). Catalysed by 3-oxoacyl-[acyl-carrier-protein] synthase II: fabF_1, fabF_2, fabF_3.
3-Oxodecanoyl-[acp] <=> (3R)-3-Hydroxydecanoyl-[acyl-carrier protein]. (3R)-3-Hydroxydecanoyl-[acyl-carrier protein] + NADP+ <=> 3-Oxodecanoyl-[acp] + NADPH (R04534, EC 1.1.1.100). Catalysed by 3-oxoacyl-[acyl-carrier protein] reductase: fabG_1.
(3R)-3-Hydroxydecanoyl-[acyl-carrier protein] <=> trans-Dec-2-enoyl-[acp]. (3R)-3-Hydroxydecanoyl-[acyl-carrier protein] <=> trans-Dec-2-enoyl-[acp] + H2O (R04535, EC 4.2.1.59). Catalysed by 3-hydroxyacyl-[acyl-carrier-protein] dehydratase: fabZ_1, fabZ_2, fabZ_3; UDP-3-O-[3-hydroxymyristoyl] N-acetylglucosamine deacetylase / 3-hydroxyacyl-[acyl-carrier-protein] dehydratase: lpxC.
Decanoyl-[acp] + Malonyl-[acyl-carrier protein] => 3-Oxododecanoyl-[acp]. Decanoyl-[acp] + Malonyl-[acyl-carrier protein] <=> 3-Oxododecanoyl-[acp] + CO2 + Acyl-carrier protein (R04963, EC 2.3.1.179). Catalysed by 3-oxoacyl-[acyl-carrier-protein] synthase II: fabF_1, fabF_2, fabF_3.
3-Oxododecanoyl-[acp] <=> (3R)-3-Hydroxydodecanoyl-[acyl-carrier protein]. (3R)-3-Hydroxydodecanoyl-[acyl-carrier protein] + NADP+ <=> 3-Oxododecanoyl-[acp] + NADPH + H+ (R04964, EC 1.1.1.100). Catalysed by 3-oxoacyl-[acyl-carrier protein] reductase: fabG_1.
(3R)-3-Hydroxydodecanoyl-[acyl-carrier protein] <=> trans-Dodec-2-enoyl-[acp]. (3R)-3-Hydroxydodecanoyl-[acyl-carrier protein] <=> trans-Dodec-2-enoyl-[acp] + H2O (R04965, EC 4.2.1.59). Catalysed by 3-hydroxyacyl-[acyl-carrier-protein] dehydratase: fabZ_1, fabZ_2, fabZ_3; UDP-3-O-[3-hydroxymyristoyl] N-acetylglucosamine deacetylase / 3-hydroxyacyl-[acyl-carrier-protein] dehydratase: lpxC.
Dodecanoyl-[acyl-carrier protein] + Malonyl-[acyl-carrier protein] => 3-Oxotetradecanoyl-[acp]. Dodecanoyl-[acyl-carrier protein] + Malonyl-[acyl-carrier protein] <=> 3-Oxotetradecanoyl-[acp] + CO2 + Acyl-carrier protein (R04726, EC 2.3.1.179). Catalysed by 3-oxoacyl-[acyl-carrier-protein] synthase II: fabF_1, fabF_2, fabF_3.
3-Oxotetradecanoyl-[acp] <=> (3R)-3-Hydroxytetradecanoyl-[acyl-carrier protein]. (3R)-3-Hydroxytetradecanoyl-[acyl-carrier protein] + NADP+ <=> 3-Oxotetradecanoyl-[acp] + NADPH + H+ (R04566, EC 1.1.1.100). Catalysed by 3-oxoacyl-[acyl-carrier protein] reductase: fabG_1.
(3R)-3-Hydroxytetradecanoyl-[acyl-carrier protein] <=> trans-Tetradec-2-enoyl-[acp]. (3R)-3-Hydroxytetradecanoyl-[acyl-carrier protein] <=> trans-Tetradec-2-enoyl-[acp] + H2O (R04568, EC 4.2.1.59). Catalysed by 3-hydroxyacyl-[acyl-carrier-protein] dehydratase: fabZ_1, fabZ_2, fabZ_3; UDP-3-O-[3-hydroxymyristoyl] N-acetylglucosamine deacetylase / 3-hydroxyacyl-[acyl-carrier-protein] dehydratase: lpxC.
Tetradecanoyl-[acp] + Malonyl-[acyl-carrier protein] => 3-Oxohexadecanoyl-[acp]. Tetradecanoyl-[acp] + Malonyl-[acyl-carrier protein] <=> 3-Oxohexadecanoyl-[acp] + CO2 + Acyl-carrier protein (R04968, EC 2.3.1.179). Catalysed by 3-oxoacyl-[acyl-carrier-protein] synthase II: fabF_1, fabF_2, fabF_3.
3-Oxohexadecanoyl-[acp] <=> (3R)-3-Hydroxypalmitoyl-[acyl-carrier protein]. (3R)-3-Hydroxypalmitoyl-[acyl-carrier protein] + NADP+ <=> 3-Oxohexadecanoyl-[acp] + NADPH + H+ (R04543, EC 1.1.1.100). Catalysed by 3-oxoacyl-[acyl-carrier protein] reductase: fabG_1.
(3R)-3-Hydroxypalmitoyl-[acyl-carrier protein] <=> trans-Hexadec-2-enoyl-[acp]. (3R)-3-Hydroxypalmitoyl-[acyl-carrier protein] <=> trans-Hexadec-2-enoyl-[acp] + H2O (R04544, EC 4.2.1.59). Catalysed by 3-hydroxyacyl-[acyl-carrier-protein] dehydratase: fabZ_1, fabZ_2, fabZ_3; UDP-3-O-[3-hydroxymyristoyl] N-acetylglucosamine deacetylase / 3-hydroxyacyl-[acyl-carrier-protein] dehydratase: lpxC.
Acyl-[acyl-carrier protein] + Malonyl-[acyl-carrier protein] => 3-Oxoacyl-[acyl-carrier protein]. Acyl-[acyl-carrier protein] + Malonyl-[acyl-carrier protein] <=> 3-Oxoacyl-[acyl-carrier protein] + CO2 + Acyl-carrier protein (R02768, EC 2.3.1.179). Catalysed by 3-oxoacyl-[acyl-carrier-protein] synthase II: fabF_1, fabF_2, fabF_3.
3-Oxoacyl-[acyl-carrier protein] <=> (3R)-3-Hydroxyacyl-[acyl-carrier protein]. (3R)-3-Hydroxyacyl-[acyl-carrier protein] + NADP+ <=> 3-Oxoacyl-[acyl-carrier protein] + NADPH + H+ (R02767, EC 1.1.1.100). Catalysed by 3-oxoacyl-[acyl-carrier protein] reductase: fabG_1.
(3R)-3-Hydroxyacyl-[acyl-carrier protein] <=> trans-2,3-Dehydroacyl-[acyl-carrier protein]. (3R)-3-Hydroxyacyl-[acyl-carrier protein] <=> trans-2,3-Dehydroacyl-[acyl-carrier protein] + H2O (R10208, EC 4.2.1.59). Catalysed by 3-hydroxyacyl-[acyl-carrier-protein] dehydratase: fabZ_1, fabZ_2, fabZ_3; UDP-3-O-[3-hydroxymyristoyl] N-acetylglucosamine deacetylase / 3-hydroxyacyl-[acyl-carrier-protein] dehydratase: lpxC.
Hexadecanoyl-[acp] + Malonyl-[acyl-carrier protein] => 3-Oxostearoyl-[acp]. Hexadecanoyl-[acp] + Malonyl-[acyl-carrier protein] <=> 3-Oxostearoyl-[acp] + Acyl-carrier protein + CO2 (R07762, EC 2.3.1.179). Catalysed by 3-oxoacyl-[acyl-carrier-protein] synthase II: fabF_1, fabF_2, fabF_3.
3-Oxostearoyl-[acp] <=> (3R)-3-Hydroxyoctadecanoyl-[acyl-carrier protein]. 3-Oxostearoyl-[acp] + NADPH + H+ <=> (3R)-3-Hydroxyoctadecanoyl-[acyl-carrier protein] + NADP+ (R07763, EC 1.1.1.100). Catalysed by 3-oxoacyl-[acyl-carrier protein] reductase: fabG_1.
(3R)-3-Hydroxyoctadecanoyl-[acyl-carrier protein] <=> (2E)-Octadecenoyl-[acp]. (3R)-3-Hydroxyoctadecanoyl-[acyl-carrier protein] <=> (2E)-Octadecenoyl-[acp] + H2O (R07764, EC 2.3.1.-, 4.2.1.-). Catalysed by 3-hydroxyacyl-[acyl-carrier-protein] dehydratase: fabZ_1, fabZ_2, fabZ_3.

Other genes on the map:
acpXL (STSP2_02013): Acyl carrier protein AcpXL [K02078]
acpP (STSP2_02350): Acyl carrier protein [K02078]

Modules complete in this genome:
Fatty acid biosynthesis, initiation (M00082)
